Organism: Brassica napus
Source: PlantRegMap
Method: promoter motif matches that lie in conserved elements or pass the FunTFBS conservation filter

Targets with a functional binding site (FunTFBS) (141):
BnaA01g13370D, BnaA01g13730D, BnaA01g15910D, BnaA01g16980D, BnaA01g16990D, BNAA01G28420D, BnaA01g32140D, BnaA01g32150D, BnaA01g35260D, BnaA02g09710D, BnaA02g21630D, BnaA02g25290D, BnaA02g25350D, BnaA02g28570D, BnaA02g30620D, BnaA03g08810D, BnaA03g15490D, BnaA03g16190D, BnaA03g34210D, BnaA03g35480D, BnaA03g37040D, BnaA03g37130D, BnaA03g57180D, BnaA03g60660D, BnaA04g12220D,
BnaA04g21990D, BnaA04g22510D, BnaA04g24900D, BnaA04g29070D, BnaA04g29320D, BnaA05g13510D, BnaA05g13980D, BnaA05g15360D, BnaA05g23310D, BNAA05G24000D, BnaA05g24160D, BnaA05g25390D, BnaA05g34350D, BnaA06g02080D, BnaA06g05520D, BnaA06g25180D, BnaA06g32440D, BnaA07g00860D, BnaA07g14250D, BnaA07g19170D, BnaA07g23000D, BnaA07g24140D, BnaA07g25130D, BnaA07g30320D, BnaA07g30420D,
BnaA07g36720D, BnaA08g13610D, BnaA08g15530D, BnaA08g20150D, BnaA08g23040D, BnaA08g23050D, BnaA08g25490D, BnaA10g01740D, BnaA10g01930D, BnaA10g07130D, BnaA10g08260D, BNAA10G16080D, BnaA10g19000D, BnaA10g19180D, BnaA10g21610D, BnaA10g22750D, BnaA10g29290D, BnaAnng13660D, BnaAnng15460D, BnaAnng29850D, BnaAnng36700D, BnaAnng36710D, BnaAnng39940D, BnaAnng41470D, BnaC01g19020D,
BnaC01g31870D, BNAC01G35680D, BnaC01g39060D, BnaC01g39070D, BnaC01g42760D, BnaC01g43200D, BnaC02g01680D, BnaC02g11000D, BnaC02g44560D, BnaC03g09170D, BnaC03g11150D, BnaC03g11360D, BnaC03g19450D, BnaC03g21760D, BnaC03g26490D, BnaC03g26530D, BnaC03g43280D, BnaC03g43390D, BnaC04g20910D, BnaC04g25470D, BnaC04g33450D, BnaC04g45210D, BnaC04g46830D, BnaC04g47080D, BnaC04g48730D,
BnaC04g50890D, BnaC04g56590D, BnaC05g03760D, BnaC05g47660D, BnaC06g04550D, BnaC06g09030D, BnaC06g10670D, BnaC06g11160D, BnaC06g12330D, BnaC06g25920D, BnaC06g26910D, BnaC06g33770D, BnaC06g33900D, BNAC07G01660D, BnaC07g11020D, BnaC07g14530D, BnaC07g19670D, BnaC07g23810D, BnaC07g30050D, BnaC07g43250D, BnaC08g02510D, BnaC08g13170D, BNAC08G21810D, BnaC08g25050D, BnaC08g44250D,
BnaC09g07220D, BnaC09g30250D, BnaC09g33580D, BNAC09G38920D, BnaC09g42880D, BnaC09g45800D, BnaC09g50390D, BnaCnng08510D, BnaCnng11230D, BnaCnng16070D, BnaCnng17460D, BnaCnng23210D, BnaCnng43130D, BnaCnng52020D, BnaCnng52030D, BnaCnng76570D

Regulon: BnaA03g49460D targets
